Organism: Selaginella moellendorffii
Source: MapMan bin assignment (PLAZA 5.0)

Genes assigned to this bin (2):
- SMO147G0385
- SMO367G0861

MapMan bin: RNA processing > pre-mRNA splicing > spliceosome-associated non-snRNP factor activities > splicing factor (SLU7)
Identifier: 16.2.6.9
Parent bin: RNA processing > pre-mRNA splicing > spliceosome-associated non-snRNP factor activities
